Regulon: Carubv10027995m.g targets
Species: Capsella rubella
Database: PlantRegMap
Method: promoter motif matches that lie in conserved elements or pass the FunTFBS conservation filter

Targets with a functional binding site (FunTFBS) (13):
Carubv10002438m.g, Carubv10005327m.g, Carubv10005781m.g, Carubv10008829m.g, Carubv10009103m.g, Carubv10009197m.g, Carubv10017981m.g, Carubv10018115m.g, Carubv10018619m.g, Carubv10021753m.g, Carubv10022353m.g, Carubv10022548m.g, Carubv10027427m.g

Targets with a motif in a conserved element (31):
Carubv10017094m.g, Carubv10026730m.g, Carubv10017659m.g, Carubv10000294m.g, Carubv10001359m.g, Carubv10017419m.g, Carubv10009603m.g, Carubv10007222m.g, Carubv10027416m.g, Carubv10011785m.g, Carubv10025889m.g, Carubv10024362m.g, Carubv10023566m.g, Carubv10013937m.g, Carubv10005026m.g, Carubv10022361m.g, Carubv10010981m.g, Carubv10000271m.g, Carubv10009242m.g, Carubv10004578m.g, Carubv10003440m.g, Carubv10020279m.g, Carubv10027171m.g, Carubv10005151m.g, Carubv10017699m.g,
Carubv10028384m.g, Carubv10006355m.g, Carubv10020018m.g, Carubv10028692m.g, Carubv10013726m.g, Carubv10019956m.g
